Hexose metabolism in Rhizopus stolonifer

Class: Carbohydrate metabolism. Proteins placed by automatic annotation (unreviewed entries).

Member: aldose 1-epimerase (EC 5.1.3.3). Genes: O94124, CU098_009056 (Q6V9S1), CU098_008084 (A0A367JR47), CU098_013989 (A0A367KYC7)
  alpha-D-glucose = beta-D-glucose [RHEA:10264]
